Phytohormone action > auxin > biosynthesis
Selaginella moellendorffii, MapMan bin assignment (PLAZA 5.0)

Identifier: 11.2.1
Parent bin: Phytohormone action > auxin
Child terms with annotated genes: Phytohormone action > auxin > biosynthesis > indole-3-pyruvic acid (IPyA) pathway (4)

Phytohormone action > auxin > biosynthesis > indole-3-pyruvic acid (IPyA) pathway (4):
- SMO115G0195
- SMO351G0029
- SMO358G0289
- SMO367G0199
